Organism: Rothia terrae. Proteins placed by automatic annotation (unreviewed entries).

Sub-pathway: N(2)-acetyl-L-ornithine from L-glutamate
Step 1 of 4: amino-acid N-acetyltransferase (EC 2.3.1.1); glutamate N-acetyltransferase (EC 2.3.1.35). Genes: argJ (IDM49_08015, A0A7H2BBZ1)
  L-glutamate + acetyl-CoA = N-acetyl-L-glutamate + CoA + H(+) [RHEA:24292]
  N(2)-acetyl-L-ornithine + L-glutamate = N-acetyl-L-glutamate + L-ornithine [RHEA:15349]
Step 2 of 4: acetylglutamate kinase (EC 2.7.2.8). Genes: argB (IDM49_08010, A0A7H2BBZ0)
  N-acetyl-L-glutamate + ATP = N-acetyl-L-glutamyl 5-phosphate + ADP [RHEA:14629]
Step 3 of 4: N-acetyl-gamma-glutamyl-phosphate reductase (EC 1.2.1.38). Genes: argC (IDM49_08020, A0A7H2BBZ2)
  N-acetyl-L-glutamate 5-semialdehyde + phosphate + NADP(+) = N-acetyl-L-glutamyl 5-phosphate + NADPH + H(+) [RHEA:21588]

Sub-pathway: carbamoyl phosphate from bicarbonate
Step 1 of 1: carbamoyl-phosphate synthase (glutamine-hydrolyzing) (EC 6.3.5.5). Genes: carA (IDM49_06130, A0A7H2BB10)
  hydrogencarbonate + L-glutamine + 2 ATP + H2O = carbamoyl phosphate + L-glutamate + 2 ADP + phosphate + 2 H(+) [RHEA:18633]
  L-glutamine + H2O = L-glutamate + NH4(+) [RHEA:15889]
Step 1 of 1: carbamoyl-phosphate synthase (glutamine-hydrolyzing) (EC 6.3.5.5); carbamoyl-phosphate synthase (ammonia) (EC 6.3.4.16). Genes: carB (IDM49_06135, A0A7H2BB11)
  hydrogencarbonate + L-glutamine + 2 ATP + H2O = carbamoyl phosphate + L-glutamate + 2 ADP + phosphate + 2 H(+) [RHEA:18633]
  hydrogencarbonate + NH4(+) + 2 ATP = carbamoyl phosphate + 2 ADP + phosphate + 2 H(+) [RHEA:18029]

Sub-pathway: L-arginine from L-ornithine and carbamoyl phosphate
Step 2 of 3: argininosuccinate synthase (EC 6.3.4.5). Genes: argG (IDM49_07985, A0A7H2BBY5)
  L-citrulline + L-aspartate + ATP = 2-(N(omega)-L-arginino)succinate + AMP + diphosphate + H(+) [RHEA:10932]
Step 3 of 3: argininosuccinate lyase (EC 4.3.2.1). Genes: argH (IDM49_07980, A0A7H2BBY4)
  2-(N(omega)-L-arginino)succinate = fumarate + L-arginine [RHEA:24020]

Not placed at a step:
Other members. Genes: argR (IDM49_08000, A0A7H2BBY8)

Pathway: L-arginine biosynthesis (amino-acid biosynthesis) in Rothia terrae.
